L-valine biosynthesis in Kitasatospora atroaurantiaca

Class: Amino-acid biosynthesis. Proteins placed by automatic annotation (unreviewed entries).

Sub-pathway: L-valine from pyruvate
Step 1 of 4: acetolactate synthase (EC 2.2.1.6). Genes: FB465_4787 (A0A561EVN0), FB465_4788 (A0A561EVN2)
  2 pyruvate + H(+) = (2S)-2-acetolactate + CO2 [RHEA:25249]
Step 2 of 4: ketol-acid reductoisomerase (NADP(+)) (EC 1.1.1.86); ketol-acid reductoisomerase [NAD(P)(+)] (EC 1.1.1.383). Genes: ilvC (FB465_4789, A0A561EVM7)
  (2R)-2,3-dihydroxy-3-methylbutanoate + NADP(+) = (2S)-2-acetolactate + NADPH + H(+) [RHEA:22068]
  (2R,3R)-2,3-dihydroxy-3-methylpentanoate + NADP(+) = (S)-2-ethyl-2-hydroxy-3-oxobutanoate + NADPH + H(+) [RHEA:13493]
Step 3 of 4: dihydroxy-acid dehydratase (EC 4.2.1.9). Genes: ilvD (FB465_3056, A0A561EQY9)
  (2R)-2,3-dihydroxy-3-methylbutanoate = 3-methyl-2-oxobutanoate + H2O [RHEA:24809]
  (2R,3R)-2,3-dihydroxy-3-methylpentanoate = (S)-3-methyl-2-oxopentanoate + H2O [RHEA:27694]
Step 4 of 4: branched-chain-amino-acid transaminase (EC 2.6.1.42). Genes: ilvE (FB465_2536, A0A561EPH2), FB465_4798 (A0A561EVP3)
  L-leucine + 2-oxoglutarate = 4-methyl-2-oxopentanoate + L-glutamate [RHEA:18321]
  L-isoleucine + 2-oxoglutarate = (S)-3-methyl-2-oxopentanoate + L-glutamate [RHEA:24801]
  L-valine + 2-oxoglutarate = 3-methyl-2-oxobutanoate + L-glutamate [RHEA:24813]
